Organism: Quercus lobata
Source: MapMan bin assignment (PLAZA 5.0)

Genes assigned to this bin (1):
- LOC115963408 (phosphoethanolamine N-methyltransferase 1)

MapMan bin: Lipid metabolism > glycerolipid biosynthesis > phosphatidylcholine > phospho-base N-methyltransferase
Identifier: 5.2.5.1
Parent bin: Lipid metabolism > glycerolipid biosynthesis > phosphatidylcholine
